RNA processing > organelle machinery > pre-mRNA splicing > plastidial RNA splicing > group-II intron splicing > basal splicing factor (WTF1)
Lupinus albus, MapMan bin assignment (PLAZA 5.0)

Identifier: 16.11.4.1.1.4
Parent bin: RNA processing > organelle machinery > pre-mRNA splicing > plastidial RNA splicing > group-II intron splicing

Genes assigned to this bin (2):
- Lalb_Chr10g0100401
- Lalb_Chr15g0076231
